Peptidyl-diphthamide biosynthesis in Pseudocercospora musae

Class: Protein modification. Proteins placed by automatic annotation (unreviewed entries).

Member: 2-(3-amino-3-carboxypropyl)histidine synthase (EC 2.5.1.108). Genes: AC579_6825 (A0A139IQM1)
  L-histidyl-[translation elongation factor 2] + S-adenosyl-L-methionine = 2-[(3S)-amino-3-carboxypropyl]-L-histidyl-[translation elongation factor 2] + S-methyl-5'-thioadenosine + H(+) [RHEA:36783]
Member. Genes: AC579_2778 (A0A139II06)
  2 [3Fe-4S](0)-[protein] + 2 Fe(2+)-[Dph3] + NADH = 2 [4Fe-4S](1+)-[protein] + 2 [Dph3] + NAD(+) + H(+) [RHEA:71239]
  [3Fe-4S](1+)-[protein] + Fe(2+)-[Dph3] = [3Fe-4S](0)-[protein] + Fe(3+)-[Dph3] [RHEA:71235]
Other members. Genes: AC579_4901 (A0A139IEF5), AC579_2774 (A0A139II39)
